phaeogem Pylaiella littoralis: phosphatidate biosynthesis (yeast)
Organism: Pylaiella littoralis
5 reactions and 35 genes.

reaction | equation | compartment | EC | gene rule | PMID
sn-Glycerol-3-phosphate:NAD+ 2-oxidoreductase | glycerone phosphate + NADH + H+ → NAD+ + sn-glycerol 3-phosphate | cytosol | - | (P_littoralis_Contig298_20_7) or (P_littoralis_Contig738_6_1) or (P_littoralis_Contig263_21_6) or (P_littoralis_Contig56_136_1) or (P_littoralis_Contig56_139_1) or (P_littoralis_Contig738_6_1 and P_littoralis_Contig56_136_1) | -
RXNQT-4385 | oleoyl-CoA + sn-glycerol 3-phosphate → 1-oleoyl-sn-glycerol 3-phosphate + coenzyme A | cytosol | - | (P_littoralis_Contig669_32_1) or (P_littoralis_Contig512_9_1) or (P_littoralis_Contig196_73_58) or (P_littoralis_Contig149_101_1) or (P_littoralis_Contig1018_12_1) or (P_littoralis_Contig1005_3_1 and P_littoralis_Contig1344_10_1 and P_littoralis_Contig1342_4_1 and P_littoralis_Contig1342_1_1 and P_littoralis_Contig1413_1_1 and P_littoralis_Contig1005_2_1 and P_littoralis_Contig1518_2_1 and P_littoralis_Contig1518_5_1) or (P_littoralis_Contig15_207_1) | -
RXN-15043 | oleoyl-CoA + 1-oleoyl-sn-glycerol 3-phosphate → bisoleoyl phosphatidate + coenzyme A | cytosol | - | (P_littoralis_Contig19_98_1) or (P_littoralis_Contig52_77_2) or (P_littoralis_Contig117_136_1) or (P_littoralis_Contig435_60_2) or (P_littoralis_Contig233_27_3) or (P_littoralis_Contig863_8_3) or (P_littoralis_Contig639_16_2) or (P_littoralis_Contig35_94_2) or (P_littoralis_Contig35_67_4) or (P_littoralis_Contig1_264_2) or (P_littoralis_Contig105_62_4) or (P_littoralis_Contig86_137_3) or (P_littoralis_Contig19_98_1 and P_littoralis_Contig19_99_6) or (P_littoralis_Contig148_39_6) | -
RXN-15044 | glycerone phosphate + oleoyl-CoA → 1-oleoyl-2-lyso-glycerone phosphate + coenzyme A | cytosol | - | (P_littoralis_Contig5_148_1) or (P_littoralis_Contig512_9_1) or (P_littoralis_Contig669_32_1) | -
acylglycerone-phosphate reductase | 1-oleoyl-2-lyso-glycerone phosphate + NADPH + H+ → 1-oleoyl-sn-glycerol 3-phosphate + NADP+ | cytosol | - | P_littoralis_Contig60_93_2 | -

Genes: P_littoralis_Contig298_20_7, P_littoralis_Contig738_6_1, P_littoralis_Contig263_21_6, P_littoralis_Contig56_136_1, P_littoralis_Contig56_139_1, P_littoralis_Contig19_98_1, P_littoralis_Contig52_77_2, P_littoralis_Contig117_136_1, P_littoralis_Contig435_60_2, P_littoralis_Contig233_27_3, P_littoralis_Contig863_8_3, P_littoralis_Contig639_16_2, P_littoralis_Contig35_94_2, P_littoralis_Contig35_67_4, P_littoralis_Contig1_264_2, P_littoralis_Contig105_62_4, P_littoralis_Contig86_137_3, P_littoralis_Contig19_99_6, P_littoralis_Contig148_39_6, P_littoralis_Contig5_148_1, P_littoralis_Contig512_9_1, P_littoralis_Contig669_32_1, P_littoralis_Contig196_73_58, P_littoralis_Contig149_101_1, P_littoralis_Contig1018_12_1, P_littoralis_Contig1005_3_1, P_littoralis_Contig1344_10_1, P_littoralis_Contig1342_4_1, P_littoralis_Contig1342_1_1, P_littoralis_Contig1413_1_1, P_littoralis_Contig1005_2_1, P_littoralis_Contig1518_2_1, P_littoralis_Contig1518_5_1, P_littoralis_Contig15_207_1, P_littoralis_Contig60_93_2